Lanosterol biosynthesis in Helopsaltes ochotensis

Class: Terpene metabolism. Proteins placed by automatic annotation (unreviewed entries).

Sub-pathway: lanosterol from farnesyl diphosphate
Step 1 of 3: squalene synthase (EC 2.5.1.21). Genes: Fdft1 (LOCOCH_R05025, A0A7L1SA57)
  2 (2E,6E)-farnesyl diphosphate + NADH + H(+) = squalene + 2 diphosphate + NAD(+) [RHEA:32299]
  2 (2E,6E)-farnesyl diphosphate + NADPH + H(+) = squalene + 2 diphosphate + NADP(+) [RHEA:32295]
  presqualene diphosphate + NADH + H(+) = squalene + diphosphate + NAD(+) [RHEA:22228]
  presqualene diphosphate + NADPH + H(+) = squalene + diphosphate + NADP(+) [RHEA:22232]
  2 (2E,6E)-farnesyl diphosphate = presqualene diphosphate + diphosphate [RHEA:22672]
Step 2 of 3: squalene monooxygenase (EC 1.14.14.17). Genes: Sqle (LOCOCH_R05158, A0A7L1RM79)
  squalene + reduced [NADPH--hemoprotein reductase] + O2 = (S)-2,3-epoxysqualene + oxidized [NADPH--hemoprotein reductase] + H2O + H(+) [RHEA:25282]
